Coenzyme metabolism > molybdenum cofactor biosynthesis > precursor Z biosynthesis > accessory protein (CNX3)
Oropetium thomaeum, MapMan bin assignment (PLAZA 5.0)

Identifier: 7.1.1.2
Parent bin: Coenzyme metabolism > molybdenum cofactor biosynthesis > precursor Z biosynthesis

Genes assigned to this bin (2):
- Ot_Chr6_gn36832
- Ot_Chr7_g20692
